A KEGG organism pathway
Organism: Moraxella bovis (Prokaryotes > Bacteria > other Gammaproteobacteria > Moraxella)
Derived from the reference map by orthology, which does not show that the pathway is active here.

## Reactions
- L-Alanine <=> D-Alanine (R00401, EC 5.1.1.1). Catalysed by alanine racemase: alr (DQF64_07055).
- D-Alanine => D-Alanyl-D-alanine. ATP + 2 D-Alanine <=> ADP + Orthophosphate + D-Alanyl-D-alanine (R01150, EC 6.3.2.4). Catalysed by D-alanine-D-alanine ligase: DQF64_11020.
- D-Glutamate => UDP-N-acetylmuramoyl-L-alanyl-D-glutamate. ATP + UDP-N-acetylmuramoyl-L-alanine + D-Glutamate <=> ADP + Orthophosphate + UDP-N-acetylmuramoyl-L-alanyl-D-glutamate (R02783, EC 6.3.2.9). Catalysed by UDP-N-acetylmuramoylalanine--D-glutamate ligase: murD (DQF64_01665).
- L-Glutamate <=> D-Glutamate (R00260, EC 5.1.1.3). Catalysed by glutamate racemase: murI (DQF64_10830).
- D-Phenylalanine => Phenylpyruvate. D-Phenylalanine + H2O + Quinone <=> Phenylpyruvate + Ammonia + Hydroquinone (R01374, EC 1.4.5.1). Catalysed by D-amino-acid dehydrogenase: DQF64_05375.
- LL-2,6-Diaminoheptanedioate <=> meso-2,6-Diaminoheptanedioate (R02735, EC 5.1.1.7). Catalysed by diaminopimelate epimerase: DQF64_05530.
- meso-2,6-Diaminoheptanedioate => L-Lysine. meso-2,6-Diaminoheptanedioate <=> L-Lysine + CO2 (R00451, EC 4.1.1.20). Catalysed by diaminopimelate decarboxylase: lysA (DQF64_08805).

Name of this pathway: D-Amino acid metabolism - Moraxella bovis
KEGG pathway mboi00470
Class: Metabolism > Metabolism of other amino acids
